Organism: Sphingomicrobium lutaoense. Proteins placed by automatic annotation (unreviewed entries).

Sub-pathway: 5-aminolevulinate from glycine
Step 1 of 1: 5-aminolevulinate synthase (EC 2.3.1.37). Genes: FHS50_000953 (A0A839YZP9)
  succinyl-CoA + glycine + H(+) = 5-aminolevulinate + CO2 + CoA [RHEA:12921]

Sub-pathway: coproporphyrinogen-III from 5-aminolevulinate
Step 1 of 4: porphobilinogen synthase (EC 4.2.1.24). Genes: FHS50_000295 (A0A839Z0R5)
  2 5-aminolevulinate = porphobilinogen + 2 H2O + H(+) [RHEA:24064]
Step 2 of 4: hydroxymethylbilane synthase (EC 2.5.1.61). Genes: hemC (FHS50_001824, A0A839Z571)
  4 porphobilinogen + H2O = hydroxymethylbilane + 4 NH4(+) [RHEA:13185]
Step 4 of 4: uroporphyrinogen decarboxylase (EC 4.1.1.37). Genes: hemE (FHS50_001858, A0A839Z0K0)
  uroporphyrinogen III + 4 H(+) = coproporphyrinogen III + 4 CO2 [RHEA:19865]

Sub-pathway: protoporphyrin-IX from protoporphyrinogen-IX
Step 1 of 1. Genes: FHS50_001857 (A0A839Z559)
  protoporphyrinogen IX + 3 A = protoporphyrin IX + 3 AH2 [RHEA:62000]

Pathway: protoporphyrin-IX biosynthesis (porphyrin-containing compound metabolism) in Sphingomicrobium lutaoense.
